# Gtpbp2
Organism: Mus musculus (translated from human by orthology)
Evidence: text mining, prediction, high-throughput screens or automatic expansion of pathway diagrams; not curated as such by hand
Identifier: Q3UJK4
Protein name: GTP-binding protein 2

Text-mined or predicted regulation:
- Transcription factors without a cited paper, each regulates transcription of Gtpbp2: Atf4, Hinfp, Klf13, Mynn, Nr1h2, Smad5, Zfp644, Znf318 [ReMap, DoRothEA confidence D]; Bhlhe40, Cebpb, E2f6, Ep300, Fosl2, Foxa1, Foxa2, Hdac2, Hey1, Hnf4g, Jund, Maff, Mafk, Rad21, Rfx5, Rxra, Sp1, Srebf1, Srf, Tcf4, Usf1 [ENCODE-distal]; Ctcf, Hnf4a [ENCODE-distal, PAZAR, DoRothEA confidence D]; E2f1, Egr1, Mitf, Spi1, Tfap2c [PAZAR, DoRothEA confidence D]; Gata2, Six5, Stat1, Tal1 [ENCODE-proximal]; Irf9 [ARACNe-GTEx, ReMap, DoRothEA confidence C]